# Cytoskeleton organisation > microfilament network > actin polymerisation > profilin actin nucleation protein

Organism: Aegilops tauschii
Source: MapMan bin assignment (PLAZA 5.0)

Genes assigned to this bin (4):
AET1Gv20821800, AET3Gv20237400, AET3Gv20664500, AET7Gv20271000

Identifier: 20.2.2.3
Parent bin: Cytoskeleton organisation > microfilament network > actin polymerisation
